Organism: Eudromia elegans. Proteins placed by automatic annotation (unreviewed entries).

Member: ribonucleoside-diphosphate reductase (EC 1.17.4.1). Genes: Rrm1 (EUDELE_R13650, A0A7K7VQ95)
  a 2'-deoxyribonucleoside 5'-diphosphate + [thioredoxin]-disulfide + H2O = a ribonucleoside 5'-diphosphate + [thioredoxin]-dithiol [RHEA:23252]

Pathway: DNA replication (genetic information processing) in Eudromia elegans.
